Vesicle trafficking > exocytic trafficking > Exocyst complex
Cenchrus purpureus, MapMan bin assignment (PLAZA 5.0)

Identifier: 22.5.1
Parent bin: Vesicle trafficking > exocytic trafficking
Child terms with annotated genes: Vesicle trafficking > exocytic trafficking > Exocyst complex > component EXO70 (55); Vesicle trafficking > exocytic trafficking > Exocyst complex > component SEC3 (4); Vesicle trafficking > exocytic trafficking > Exocyst complex > component SEC5 (2); Vesicle trafficking > exocytic trafficking > Exocyst complex > component SEC6 (6); Vesicle trafficking > exocytic trafficking > Exocyst complex > component SEC8 (2); Vesicle trafficking > exocytic trafficking > Exocyst complex > component SEC10 (3); Vesicle trafficking > exocytic trafficking > Exocyst complex > component SEC15 (7); Vesicle trafficking > exocytic trafficking > Exocyst complex > component EXO84 (8)

Vesicle trafficking > exocytic trafficking > Exocyst complex > component EXO70 (55):
GWHGAORA031493 GWHGAORA023293 GWHGAORA063707 GWHGAORA045313 GWHGAORA030531 GWHGAORA059198 GWHGAORA012111 GWHGAORA020783 GWHGAORA020782 GWHGAORA005387 GWHGAORA038264 GWHGAORA008017 GWHGAORA045862 GWHGAORA058331 GWHGAORA030396 GWHGAORA030428 GWHGAORA012017 GWHGAORA011375 GWHGAORA031123 GWHGAORA046009 GWHGAORA030403 GWHGAORA005359 GWHGAORA042792 GWHGAORA015354 GWHGAORA036967
GWHGAORA061404 GWHGAORA001944 GWHGAORA012092 GWHGAORA031505 GWHGAORA011316 GWHGAORA031122 GWHGAORA005404 GWHGAORA045982 GWHGAORA030530 GWHGAORA011225 GWHGAORA005348 GWHGAORA016596 GWHGAORA042846 GWHGAORA040093 GWHGAORA056645 GWHGAORA061449 GWHGAORA047735 GWHGAORA045860 GWHGAORA028963 GWHGAORA044903 GWHGAORA023774 GWHGAORA037072 GWHGAORA057561 GWHGAORA047744 GWHGAORA040122
GWHGAORA045312 GWHGAORA045863 GWHGAORA046004 GWHGAORA036586 GWHGAORA003301

Vesicle trafficking > exocytic trafficking > Exocyst complex > component SEC3 (4):
GWHGAORA018890, GWHGAORA022432, GWHGAORA042310, GWHGAORA051724

Vesicle trafficking > exocytic trafficking > Exocyst complex > component SEC5 (2):
GWHGAORA023033, GWHGAORA061644

Vesicle trafficking > exocytic trafficking > Exocyst complex > component SEC6 (6):
GWHGAORA023533 GWHGAORA025234 GWHGAORA025235 GWHGAORA025291 GWHGAORA056799 GWHGAORA060738

Vesicle trafficking > exocytic trafficking > Exocyst complex > component SEC8 (2):
- GWHGAORA002440
- GWHGAORA036297

Vesicle trafficking > exocytic trafficking > Exocyst complex > component SEC10 (3):
- GWHGAORA004974
- GWHGAORA005035
- GWHGAORA039906

Vesicle trafficking > exocytic trafficking > Exocyst complex > component SEC15 (7):
GWHGAORA027876 GWHGAORA043544 GWHGAORA017973 GWHGAORA032745 GWHGAORA017995 GWHGAORA056300 GWHGAORA052472

Vesicle trafficking > exocytic trafficking > Exocyst complex > component EXO84 (8):
GWHGAORA006602, GWHGAORA009299, GWHGAORA020112, GWHGAORA020127, GWHGAORA043727, GWHGAORA047022, GWHGAORA049236, GWHGAORA050497
